Adenosylcobalamin biosynthesis in Sulfurimonas marina

Class: Cofactor biosynthesis. Proteins placed by automatic annotation (unreviewed entries).

Sub-pathway: adenosylcobalamin from cob(II)yrinate a,c-diamide
Step 5 of 7: adenosylcobinamide-phosphate guanylyltransferase (EC 2.7.7.62); adenosylcobinamide kinase (EC 2.7.1.156). Genes: FJR03_00345 (A0A7M3V936)
  adenosylcob(III)inamide phosphate + GTP + H(+) = adenosylcob(III)inamide-GDP + diphosphate [RHEA:22712]
  adenosylcob(III)inamide + ATP = adenosylcob(III)inamide phosphate + ADP + H(+) [RHEA:15769]
  adenosylcob(III)inamide + GTP = adenosylcob(III)inamide phosphate + GDP + H(+) [RHEA:15765]
Step 7 of 7: adenosylcobinamide-GDP ribazoletransferase (EC 2.7.8.26). Genes: cobS (FJR03_00340, A0A7M3V935)
  alpha-ribazole 5'-phosphate + adenosylcob(III)inamide-GDP = adenosylcob(III)alamin 5'-phosphate + GMP + H(+) [RHEA:23560]
  alpha-ribazole + adenosylcob(III)inamide-GDP = adenosylcob(III)alamin + GMP + H(+) [RHEA:16049]

Not placed at a step:
Other members. Genes: cobD (FJR03_00405, A0A7M1AXZ9), cobQ (FJR03_00410, A0A7M3V948)
